MapMan bin: Multi-process regulation > circadian clock system > transcriptional CCA1 coregulator (CSU4)
Species: Tripterygium wilfordii
Database: MapMan bin assignment (PLAZA 5.0)
Identifier: 27.1.2
Parent bin: Multi-process regulation > circadian clock system

Genes assigned to this bin (1):
- TWI23G1026
